Carbapenem biosynthesis - Anaerococcus vaginalis
KEGG pathway avg00332
Organism: Anaerococcus vaginalis (Prokaryotes > Bacteria > other Bacillota > Anaerococcus)
Derived from the reference map by orthology, which does not show that the pathway is active here.
Class: Metabolism > Biosynthesis of other secondary metabolites

Reactions:
* L-Glutamate => L-Glutamyl 5-phosphate. ATP + L-Glutamate <=> ADP + L-Glutamyl 5-phosphate (R00239, EC 2.7.2.11). Catalysed by glutamate 5-kinase: proB (I6H45_07480).
* L-Glutamyl 5-phosphate => L-Glutamate 5-semialdehyde. L-Glutamate 5-semialdehyde + Orthophosphate + NADP+ <=> L-Glutamyl 5-phosphate + NADPH + H+ (R03313, EC 1.2.1.41). Catalysed by glutamate-5-semialdehyde dehydrogenase: I6H45_07475.
